methionine salvage pathway II

Organism: Solanum tuberosum
Source: PotatoCyc_SGN Gramene table (computationally predicted pathway/genome database)
The source copy stores no step order; order and directions below are inferred from shared metabolites.

Steps:
1. S-adenosyl-L-methionine => H+ + S-methyl-5'-thioadenosine + 1-aminocyclopropane-1-carboxylate (EC 4.4.1.14; 4.4.1.14-RXN)
   enzyme: 1-AMINOCYCLOPROPANE-1-CARBOXYLATE SYNTHASE, encoded by SGNU294501, SGNU293798, SGNU295150, SGNU296250, SGNU284965
   enzyme: ACC SYNTHASE, encoded by SGNU276500, SGNU276499, SGNU294196
2. ATP + L-methionine + H2O => S-adenosyl-L-methionine + phosphate + diphosphate (EC 2.5.1.6; S-ADENMETSYN-RXN)
   enzyme: S-adenosylmethionine synthetase, encoded by SGNU268227

Genes (9): SGNU294501, SGNU276500, SGNU293798, SGNU295150, SGNU296250, SGNU276499, SGNU284965, SGNU294196, SGNU268227

Identifier: PWY-4361
Pathway class: S-methyl-5-thio-α-D-ribose 1-phosphate Degradation
Linked pathways: S-methyl-5-thio-α-D-ribose 1-phosphate -> S-methyl-5'-thioadenosine degradation II; L-methionine -> S-adenosyl-L-methionine biosynthesis

Summary (from the reference record of this pathway):
General Background Polyamines, organic molecules with multiple amino groups, are critical for proper regulation of the cell cycle, and are synthesized in large amounts in rapidly growing cells. During polyamine synthesis L-methionine is consumed through the utilization of S-adenosyl-L-methionine (SAM), in a reaction that releases S-methyl-5'-thioadenosine (MTA) (see the pathway spermidine biosynthesis I for an example). MTA is a strong inhibitor of polyamine biosynthesis and transmethylation reactions, and its concentration is tightly regulated. This control is achieved through the methionine salvage I (bacteria and plants) pathway, where MTA is recycled through a series of reactions that convert its 5-methylthio-D-ribose moiety to L-methionine. About This Pathway The methionine salvage pathway is found in a wide variety of organisms, including bacteria, protozoa, plants and mammals. It has been partially characterized for a number of organisms, including rat [PMID 7852397, 7068632, 7007366], plants, yeast [PMID 3906034], bacteria and protozal parasites [PMID 8585735, 11443076]. The best characterized pathway is from the Gram-negative bacterium Klebsiella pneumoniae [PMID 8694776, 11371200, 9880484, 7852397, 8227039]. However, the initial steps of the methionine salvage pathway, between S-methyl-5'-thioadenosine (MTA) and 5-methylthioribulose-1-phosphate (MTRP), are different between microorganisms (such as the bacteria Klebsiella pneumoniae [PMID 8694776] and Bacillus subtilis [PMID 12022921]), protozoa (such as Giardia intestinalis and Plasmodium falciparum [PMID 2854458]) and mammalian cells. This pathway shows the methionine salvage pathway utilized by most bacteria. In all cases, MTRP is subsequently recycled to L-methionine by the same route. This metabolic differences in the first step of the pathway are being exploited for developing new drugs targeted against pathogenic microorganisms that utilize the MTA nucleosidase-MTR kinase pathway [PMID 2854458, 2153115, 1929327]. MTRP is coverted to 5-(methylthio)-2,3-dioxopentyl phosphate by the extraction of a water molecule, and the later is converted to 1,2-dihydroxy-5-(methylthio)pent-1-en-3-one by the enzyme 2,3-diketo-5-methylthiopentyl-1-phosphate enolase, which at least in some strains, such as Bacillus subtilis, is a member of the RubisCO protein family [PMID 17352497]. 1,2-dihydroxy-5-(methylthio)pent-1-en-3-one can be oxidized to 2-oxo-4-methylthiobutanoate (KMTB) non-enzymatically in the presence of air [PMID 7852397]. However, in the cell this reaction is catalyzed by the enzyme acireductone dioxygenase [Ni(II)-requiring] [PMID 11371200, 9880484]. It is yet unknown whether the non-enzymatic reaction occurs in vivo [PMID 7852397]. 1,2-dihydroxy-5-(methylthio)pent-1-en-3-one can also be oxidized to formate and 3-S-methylmercaptopropionate, which is a shunt of the methionine salvage pathway (see methylthiopropionate biosynthesis) [PMID 11371200, 9880484, 7852397]. Interestingly, the two reactions are catalyzed by enzymes that share a common polypeptide sequence and differ only in the metal ion present. The Fe-ARD enzyme catalyzes the conversion to 2-oxo-4-methylthiobutanoate, while the Ni-ARD enzyme produces 3-S-methylmercaptopropionate [PMID 12022880]. The purpose of this off-pathway reaction is yet unknown; it may, however, provide a mechanism for regulating L-methionine levels in vivo [PMID 11371200]. This Pathway in Plants: In plants, this methionine recycling pathway is known as the MTA or Yang Cycle. While studying the production of ethylene in apple fruit tissue, Baur and Yang noted that, although methionine was in quantities sufficient for the production of ethylene only for a few hours, ethylene was being produced for months. Since no volatile sulfur was detected, it was postulated that it was recycled to replenish the methionine pool. It was later shown that the methylthio group of MTA was recycled to methionine via 5'-methylthioribose (MTR) and 5'-methylthioribose-1-phosphate (MTR-1-P). It was initially thought that this methylthio group was transferred to a four carbon acceptor molecule such as homoserine to regenerate methionine. Later studies however showed that in plants, like in yeast cells, rat liver and bacterial extracts, the ribose moiety of MTA was also incorporated into the 2-aminobutyrate moiety of methionine. In animals, MTA is also recycled to methionine but not through the production of MTR. Instead, MTA is phosphorolytically cleaved by MTA phosphorylase (EC 2.4.2.28) to yield MTR-1-P. Although the participation of α-keto-γ-methylthiobutyric acid (KMB) as an intermediate in the Yang Cycle has been demonstrated in avocado extracts, little is known of the exact nature of the intermediates involved in the rest of the cycle. Key Notes on the plant Enzymes: Few enzymes have been characterized in plants for this pathway, and even fewer have been characterized with nucleic and/or protein sequences. The section of the pathway from SAM to MTR is fairly well characterized with enzymes purified from several species: methionine-adenosyltransferases (SAM), ACC synthases, MTA nucleosidases and MTR kinases. The latter part of the pathway, leading to the formation of KMB, has proven elusive. The conversion of KMB to methionine appears to occur rapidly as KMB does not seem to accumulate in plants. Recently, an enzyme from rice catalyzing the Fe2+-acireductone dioxygenase step (EC 1.13.11.54) has been isolated. This enzyme appears to have a preference for Fe2+ rather than Ni2+ suggesting the enzyme might be involved mostly in the methionine salvage I (bacteria and plants) rather than the shunt pathway producing the cytotoxic compound 3-S-methylthiopropionate (methylthiopropionate biosynthesis) [PMID 16297065]. Review: [PMID 19946895]
